A KEGG organism pathway
Organism: Halyomorpha halys (brown marmorated stink bug) (Eukaryotes > Animals > Insects > other Insecta)
Projected from a reference pathway through KEGG orthologs, so not all of it need apply to this organism.

[Reaction sequence 1]
Step 1: 3-Phospho-D-glycerate <=> 3-Phosphonooxypyruvate. 3-Phospho-D-glycerate + NAD+ <=> 3-Phosphonooxypyruvate + NADH + H+ (R01513, EC 1.1.1.95). Catalysed by D-3-phosphoglycerate dehydrogenase / 2-oxoglutarate reductase: 106678661.
Step 2: 3-Phosphonooxypyruvate <=> O-Phospho-L-serine. O-Phospho-L-serine + 2-Oxoglutarate <=> 3-Phosphonooxypyruvate + L-Glutamate (R04173, EC 2.6.1.52). Catalysed by phosphoserine aminotransferase: 106680908.
Step 3: O-Phospho-L-serine => L-Serine. O-Phospho-L-serine + H2O <=> L-Serine + Orthophosphate (R00582, EC 3.1.3.3). Catalysed by phosphoserine phosphatase: aay (106677997).

[Reaction sequence 2]
Step 1: Glycine + Lipoylprotein <=> [Protein]-S8-aminomethyldihydrolipoyllysine + CO2 (R03425, EC 1.4.4.2). Catalysed by glycine cleavage system P protein (glycine dehydrogenase): 106690368.
Step 2: [Protein]-S8-aminomethyldihydrolipoyllysine + Tetrahydrofolate <=> Dihydrolipoylprotein + 5,10-Methylenetetrahydrofolate + Ammonia (R04125, EC 2.1.2.10). Catalysed by glycine cleavage system T protein (aminomethyltransferase): 106677425.
Step 3: Dihydrolipoylprotein => Lipoylprotein. Dihydrolipoylprotein + NAD+ <=> Lipoylprotein + NADH + H+ (R03815, EC 1.8.1.4). Catalysed by dihydrolipoyl dehydrogenase: 106689446.
Step 4: From the substrate of step 2: Glycine + Tetrahydrofolate => Ammonia + 5,10-Methylenetetrahydrofolate. Glycine + Tetrahydrofolate + NAD+ <=> 5,10-Methylenetetrahydrofolate + Ammonia + CO2 + NADH + H+ (R01221, EC 1.4.1.27). Catalysed by glycine cleavage system P protein (glycine dehydrogenase): 106690368; dihydrolipoyl dehydrogenase: 106689446; glycine cleavage system T protein (aminomethyltransferase): 106677425; glycine cleavage system H protein: ppl (106682077).

[Reaction sequence 3]
Step 1: L-Serine + L-Homocysteine => L-Cystathionine. L-Serine + L-Homocysteine <=> L-Cystathionine + H2O (R01290, EC 4.2.1.22). Catalysed by cystathionine beta-synthase: Cbs (106679146).
Step 2: L-Cystathionine <=> L-Cysteine. L-Cystathionine + H2O <=> L-Cysteine + Ammonia + 2-Oxobutanoate (R01001, EC 4.4.1.1). Catalysed by cystathionine gamma-lyase: 106688270, 106688342, 106688422, 106688426, 106688427, 106690851, 106690853.

[Further reactions]
Glycine <=> L-Serine. 5,10-Methylenetetrahydrofolate + Glycine + H2O <=> Tetrahydrofolate + L-Serine (R00945, EC 2.1.2.1). Catalysed by glycine hydroxymethyltransferase: Shmt (106677558).
L-Serine => Pyruvate. L-Serine <=> Pyruvate + Ammonia (R00220, EC 4.3.1.19). Catalysed by threonine dehydratase: Srr (106681826).
Sarcosine => Glycine. Sarcosine + Tetrahydrofolate + Electron-transferring flavoprotein <=> Glycine + 5,10-Methylenetetrahydrofolate + Reduced electron-transferring flavoprotein (R00611, EC 1.5.8.3). Catalysed by sarcosine dehydrogenase: Sardh (106690642).
Betaine aldehyde => Betaine. Betaine aldehyde + NAD+ + H2O <=> Betaine + NADH + 2 H+ (R02565, EC 1.2.1.8). Catalysed by aldehyde dehydrogenase family 7 member A1: Aldh7A1 (106687723).
Betaine aldehyde => Betaine. Betaine aldehyde + NADP+ + H2O <=> Betaine + NADPH + 2 H+ (R02566, EC 1.2.1.8). Catalysed by aldehyde dehydrogenase family 7 member A1: Aldh7A1.
L-Threonine <=> Glycine. L-Threonine <=> Glycine + Acetaldehyde (R00751, EC 4.1.2.48). Catalysed by threonine aldolase: 106685353.
Glycine <=> Glyoxylate. Glycine + 2-Oxoglutarate <=> Glyoxylate + L-Glutamate (R00372, EC 2.6.1.44). Catalysed by alanine-glyoxylate transaminase / (R)-3-amino-2-methylpropionate-pyruvate transaminase: 106677667.
Glycine => 5-Aminolevulinate. Succinyl-CoA + Glycine <=> 5-Aminolevulinate + CoA + CO2 (R00830, EC 2.3.1.37). Catalysed by 5-aminolevulinate synthase: Alas (106680881).
Glycine <=> L-Allothreonine. L-Allothreonine <=> Glycine + Acetaldehyde (R06171, EC 4.1.2.48). Catalysed by threonine aldolase: 106685353.
L-Threonine => 2-Oxobutanoate. L-Threonine <=> 2-Oxobutanoate + Ammonia (R00996, EC 4.3.1.19). Catalysed by threonine dehydratase: Srr.
L-Serine => L-Cysteine. L-Serine + Hydrogen sulfide <=> L-Cysteine + H2O (R00891, EC 4.2.1.22). Catalysed by cystathionine beta-synthase: Cbs.
D-Glycerate <=> Hydroxypyruvate. D-Glycerate + NAD+ <=> Hydroxypyruvate + NADH + H+ (R01388, EC 1.1.1.81). Catalysed by glyoxylate/hydroxypyruvate reductase: 106692955.
D-Glycerate <=> Hydroxypyruvate. D-Glycerate + NADP+ <=> Hydroxypyruvate + NADPH + H+ (R01392, EC 1.1.1.79, 1.1.1.81). Catalysed by glyoxylate/hydroxypyruvate reductase: 106692955.
D-Glycerate => 2-Phospho-D-glycerate. D-Glycerate + ATP <=> 2-Phospho-D-glycerate + ADP (R08572, EC 2.7.1.165). Catalysed by glycerate 2-kinase: 106678743.
2-Phospho-D-glycerate <=> 3-Phospho-D-glycerate (R01518, EC 5.4.2.11). Catalysed by 2,3-bisphosphoglycerate-dependent phosphoglycerate mutase: Pglym78 (106680225).

Name of this pathway: Glycine, serine and threonine metabolism - Halyomorpha halys (brown marmorated stink bug)
KEGG pathway hhal00260
Class: Metabolism > Amino acid metabolism

[Modules complete in this genome]
Serine biosynthesis, glycerate-3P => serine (M00020)
Cysteine biosynthesis, homocysteine + serine => cysteine (M00338)
Glycine cleavage system (M00621)
